(S)-allantoin degradation in Postia placenta MAD-698-R-SB12

Class: Nitrogen metabolism. Proteins placed by automatic annotation (unreviewed entries).

Sub-pathway: allantoate from (S)-allantoin
Step 1 of 1: allantoinase (EC 3.5.2.5). Genes: POSPLADRAFT_1139089 (A0A1X6N5K8)
  (S)-allantoin + H2O = allantoate + H(+) [RHEA:17029]
